A KEGG organism pathway
Organism: Kosakonia calanthes (Prokaryotes > Bacteria > Enterobacteria > Kosakonia)
Derived from the reference map by orthology, which does not show that the pathway is active here.
Only part of this genome's gene assignments is listed here.

Reaction sequence 1
Step 1: Nitrate => Nitrite. Nitrite + Acceptor + H2O <=> Nitrate + Reduced acceptor (R00798, EC 1.7.99.-). Catalysed by nitrate reductase / nitrite oxidoreductase, beta subunit: narH (AAEY27_10520); nitrate reductase gamma subunit: narI (AAEY27_10530). Alternatively: Nitrate + Hydroquinone <=> Nitrite + Quinone + H2O (R09497, EC 1.7.5.1). Catalysed by nitrate reductase / nitrite oxidoreductase, beta subunit: narH; nitrate reductase gamma subunit: narI.
Step 2: Nitrite => Ammonia. Ammonia + 3 NAD+ + 2 H2O <=> Nitrite + 3 NADH + 3 H+ (R00787, EC 1.7.1.15). Catalysed by nitrite reductase (NADH) large subunit: nirB (AAEY27_01885); nitrite reductase (NADH) small subunit: nirD (AAEY27_01880).

Further reactions
* Ammonia => L-Glutamine. ATP + L-Glutamate + Ammonia <=> ADP + Orthophosphate + L-Glutamine (R00253, EC 6.3.1.2). Catalysed by glutamine synthetase: glnA (AAEY27_21925).
* L-Glutamate <=> Ammonia. L-Glutamate + NADP+ + H2O <=> 2-Oxoglutarate + Ammonia + NADPH + H+ (R00248, EC 1.4.1.13, 1.4.1.4). Catalysed by glutamate dehydrogenase (NADP+): gdhA (AAEY27_12860); glutamate synthase (NADPH) large chain: gltB (AAEY27_02580).
* L-Glutamine => L-Glutamate. 2 L-Glutamate + NADP+ <=> L-Glutamine + 2-Oxoglutarate + NADPH + H+ (R00114, EC 1.4.1.13). Catalysed by glutamate synthase (NADPH) large chain: gltB.
* CO2 => HCO3-. HCO3- + H+ <=> CO2 + H2O (R10092, EC 4.2.1.1). Catalysed by carbonic anhydrase: can (AAEY27_18075).
* Hydroxylamine => Ammonia. Ammonia + NAD+ + H2O <=> Hydroxylamine + NADH + H+ (R00143, EC 1.7.99.1). Catalysed by hydroxylamine reductase: hcp (AAEY27_14475).

This pathway is Nitrogen metabolism - Kosakonia calanthes.
KEGG pathway kca00910
Class: Metabolism > Energy metabolism

Modules complete in this genome
* Dissimilatory nitrate reduction, nitrate => ammonia (M00530)
